Cytoskeleton organisation > plastid movement > actin filament-bundling factor (THRUMIN)
Lupinus albus, MapMan bin assignment (PLAZA 5.0)

Identifier: 20.5.3
Parent bin: Cytoskeleton organisation > plastid movement

Genes assigned to this bin (1):
- Lalb_Chr05g0224001
